External stimuli response > toxic compounds > heavy metal
Tripterygium wilfordii, MapMan bin assignment (PLAZA 5.0)

Identifier: 26.7.1
Parent bin: External stimuli response > toxic compounds
Child terms with annotated genes: External stimuli response > toxic compounds > heavy metal > metallothionein (9)

External stimuli response > toxic compounds > heavy metal > metallothionein (9):
TWI31G0095, TWI31G0178, TWI74G0912, TWI79G1473, TWI31G0007, TWI39G1253, TWI31G1411, TWI53G0132, TWI38G1652
